CTP biosynthesis via de novo pathway in Agrococcus casei LMG 22410

Class: Pyrimidine metabolism. Proteins placed by automatic annotation (unreviewed entries).

Sub-pathway: UDP from UMP (UMPK route)
Step 1 of 1: UMP kinase (EC 2.7.4.22). Genes: pyrH (CZ674_05250, A0A1R4FML0)
  UMP + ATP = UDP + ADP [RHEA:24400]

Sub-pathway: CTP from UDP
Step 2 of 2: CTP synthase (glutamine hydrolyzing) (EC 6.3.4.2). Genes: pyrG (CZ674_12555, A0A1R4GJL8)
  UTP + L-glutamine + ATP + H2O = CTP + L-glutamate + ADP + phosphate + 2 H(+) [RHEA:26426]
  UTP + NH4(+) + ATP = CTP + ADP + phosphate + 2 H(+) [RHEA:16597]
  L-glutamine + H2O = L-glutamate + NH4(+) [RHEA:15889]
